1,2-propanediol degradation in Kandleria vitulina DSM 20405

Class: Polyol metabolism. Proteins placed by automatic annotation (unreviewed entries).

Member: phosphate propanoyltransferase (EC 2.3.1.222). Genes: IV49_GL000211 (A0A0R2HKM0)
  propanoyl-CoA + phosphate = propanoyl phosphate + CoA [RHEA:28046]
